Organism: Carpinus fangiana
Source: MapMan bin assignment (PLAZA 5.0)

Genes assigned to this bin (3):
- Cfa023426
- Cfa017888
- Cfa006580

MapMan bin: Protein biosynthesis > aminoacyl-tRNA synthetase activities > serine-tRNA ligase
Identifier: 17.2.18
Parent bin: Protein biosynthesis > aminoacyl-tRNA synthetase activities
